Ribosome 50S subunit in Loigolactobacillus backii TMW 1.1989

Genome GCF_001663675.1 (Bacilli); 32 of 33 orthologous groups present.

- RplA, Ribosomal protein L1 (COG0081): AYR53_RS06640 (WP_068223045.1, 232 aa)
- RplB, Ribosomal protein L2 (COG0090): AYR53_RS06280 (WP_068225475.1, 279 aa)
- RplC, Ribosomal protein L3 (COG0087): AYR53_RS06265 (WP_068281105.1, 211 aa)
- RplD, Ribosomal protein L4 (COG0088): AYR53_RS06270 (WP_068281103.1, 207 aa)
- RplE, Ribosomal protein L5 (COG0094): AYR53_RS06325 (WP_068225467.1, 180 aa)
- RplF, Ribosomal protein L6P/L9E (COG0097): AYR53_RS06340 (WP_068225465.1, 178 aa)
- RplI, Ribosomal protein L9 (COG0359): AYR53_RS03060 (WP_068225913.1, 150 aa)
- RplJ, Ribosomal protein L10 (COG0244): AYR53_RS06645 (WP_068223048.1, 170 aa)
- RplK, Ribosomal protein L11 (COG0080): AYR53_RS06635 (WP_068223043.1, 141 aa)
- RplL, Ribosomal protein L7/L12 (COG0222): AYR53_RS06650 (WP_068223052.1, 122 aa)
- RplM, Ribosomal protein L13 (COG0102): AYR53_RS06445 (WP_068222934.1, 147 aa)
- RplN, Ribosomal protein L14 (COG0093): AYR53_RS06315 (WP_068225469.1, 122 aa)
- RplO, Ribosomal protein L15 (COG0200): AYR53_RS06360 (WP_068225461.1, 144 aa)
- RplP, Ribosomal protein L16/L10AE (COG0197): AYR53_RS06300 (WP_068281101.1, 144 aa)
- RplQ, Ribosomal protein L17 (COG0203): AYR53_RS06395 (WP_068225453.1, 127 aa)
- RplR, Ribosomal protein L18 (COG0256): AYR53_RS06345 (WP_068225464.1, 121 aa)
- RplS, Ribosomal protein L19 (COG0335): AYR53_RS09730 (WP_068223957.1, 115 aa)
- RplT, Ribosomal protein L20 (COG0292): AYR53_RS08120 (WP_068223655.1, 118 aa)
- RplU, Ribosomal protein L21 (COG0261): AYR53_RS10020 (WP_068223803.1, 102 aa)
- RplV, Ribosomal protein L22 (COG0091): AYR53_RS06290 (WP_068225473.1, 115 aa)
- RplW, Ribosomal protein L23 (COG0089): AYR53_RS06275 (WP_068225476.1, 94 aa)
- RplX, Ribosomal protein L24 (COG0198): AYR53_RS06320 (WP_068225468.1, 103 aa)
- RpmA, Ribosomal protein L27 (COG0211): AYR53_RS10010 (WP_068223809.1, 97 aa)
- RpmB, Ribosomal protein L28 (COG0227): AYR53_RS09885 (WP_068223881.1, 61 aa)
- RpmC, Ribosomal protein L29 (COG0255): AYR53_RS06305 (WP_068225470.1, 65 aa)
- RpmD, Ribosomal protein L30/L7E (COG1841): AYR53_RS06355 (WP_068225462.1, 60 aa)
- RpmE, Ribosomal protein L31 (COG0254): AYR53_RS05695 (WP_068225565.1, 91 aa)
- RpmF, Ribosomal protein L32 (COG0333): AYR53_RS13320 (WP_075168969.1, 61 aa)
- RpmG, Ribosomal protein L33 (COG0267): AYR53_RS13300 (WP_075168922.1, 49 aa), AYR53_RS13325 (WP_075168921.1, 49 aa)
- RpmH, Ribosomal protein L34 (COG0230): AYR53_RS13260 (WP_075168934.1, 46 aa)
- RpmI, Ribosomal protein L35 (COG0291): AYR53_RS08115 (WP_068223651.1, 66 aa)
- RpmJ, Ribosomal protein L36 (COG0257): AYR53_RS13290 (WP_068225457.1, 38 aa)
Not found in this genome: RplY (COG1825)
